EMBL GEMs Nocardia arthritidis NBRC 100137: Folate Metabolism
Organism: Nocardia arthritidis NBRC 100137
16 reactions and 14 genes.
The model file names no subsystems; reactions are grouped by the subsystem or pathway that their identifiers have in BiGG, VMH, KEGG or MetaCyc, so a group may be only a fragment of its pathway.

reaction | equation | compartment | EC | gene rule | PMID
FOLR2: Folate reductase | NADPH + Folate → 7,8-Dihydrofolate + NADP+ | cytosol | 1.5.1.3 | WP_063052894.1 | -
GCALDD: Glycolaldehyde dehydrogenase | Glycolaldehyde + H2O + NAD+ → Glycolate + 2 H+ + NADH | cytosol | 1.2.1.21 | WP_063052002.1 | -
HPPK: 2-amino-4-hydroxy-6-hydroxymethyldihydropteridine diphosphokinase | ATP + 2 Amino 4 hydroxy 6 hydroxymethyl 7 8 dihydropteridine → AMP + H+ + 2 Amino 4 hydroxy 6 hydroxymethyl 7 8 dihydropteridine diphosphate | cytosol | - | WP_063049401.1 | -
FOLD3: Dihydropteroate synthase | 4-Aminobenzoate + 2 Amino 4 hydroxy 6 hydroxymethyl 7 8 dihydropteridine diphosphate → Dihydropteroate + Diphosphate | cytosol | 2.5.1.15 | WP_063050911.1 or WP_063051102.1 | -
FOMETRi: Aminomethyltransferase | 5-Formyltetrahydrofolate + H+ → H2O + 5,10-Methenyltetrahydrofolate | cytosol | 2.1.2.10 | WP_063053569.1 | -
MTHFC: Methenyltetrahydrofolate cyclohydrolase | H2O + 5,10-Methenyltetrahydrofolate ⇌ 10-Formyltetrahydrofolate + H+ | cytosol | 3.5.4.9 | WP_063050856.1 or WP_063051860.1 or WP_084466930.1 | -
FTHFD: Formyltetrahydrofolate deformylase | 10-Formyltetrahydrofolate + H2O → Formate + H+ + 5,6,7,8-Tetrahydrofolate | cytosol | 3.5.1.10 | WP_040870422.1 or WP_063050857.1 | -
FTHFLi: Formate-tetrahydrofolate ligase | ATP + Formate + 5,6,7,8-Tetrahydrofolate → 10-Formyltetrahydrofolate + ADP + Phosphate | cytosol | 6.3.4.3 | WP_063051860.1 | -
GLYCL: Glycine Cleavage System | Glycine + NAD+ + 5,6,7,8-Tetrahydrofolate → CO2 + 5,10-Methylenetetrahydrofolate + NADH + Ammonium | cytosol | 2.1.2.10 | WP_063051042.1 | -
MTHFD: Methylenetetrahydrofolate dehydrogenase (NADP) | 5,10-Methylenetetrahydrofolate + NADP+ ⇌ 5,10-Methenyltetrahydrofolate + NADPH | cytosol | 1.5.1.5 | WP_063050856.1 or WP_063051860.1 | -
THFAT: Tetrahydrofolate aminomethyltransferase | H2O + 5,10-Methenyltetrahydrofolate → 5-Formyltetrahydrofolate + H+ | cytosol | 2.1.2.10 | - | -
FTHFCL: 5 formethyltetrahydrofolate cyclo ligase | 5-Formyltetrahydrofolate + ATP → ADP + 5,10-Methenyltetrahydrofolate + Phosphate | cytosol | 6.3.3.2 | WP_084467051.1 | -
MTHFD2i: Methylenetetrahydrofolate dehydrogenase  NAD | 5,10-Methylenetetrahydrofolate + NAD+ → 5,10-Methenyltetrahydrofolate + NADH | cytosol | 1.5.1.15 | WP_063051860.1 | -
MTHFR2: 5,10-methylenetetrahydrofolate reductase (NADH) | 2 H+ + 5,10-Methylenetetrahydrofolate + NADH → 5-Methyltetrahydrofolate + NAD+ | cytosol | 1.5.1.20 | WP_063054036.1 | -
MTHFR2_1: 5,10-methylenetetrahydrofolate reductase (NADH) | H+ + 5,10-Methylenetetrahydrofolate + NADH → 5-Methyltetrahydrofolate + NAD+ | cytosol | 1.5.1.20 | WP_063054036.1 | -
MTHFR3: 5 10 methylenetetrahydrofolatereductase  NADPH | 2 H+ + 5,10-Methylenetetrahydrofolate + NADPH → 5-Methyltetrahydrofolate + NADP+ | cytosol | 1.5.1.20 | WP_063054036.1 | -